resveratrol biosynthesis

Organism: Glycine max
Source: SoyCyc table of 20230103 (computationally predicted pathway/genome database)

Reaction steps:
1. 2 H+ + (E)-4-coumaroyl-CoA + H2O + 3 malonyl-CoA => 4 coenzyme A + 3 CO2 + p-coumaroyltriacetate (EC 2.3.1; RXN-7577)
   no enzyme is linked to this step in the database
2. H+ + (E)-4-coumaroyl-CoA + 2 malonyl-CoA => bis-noryangonin + 3 coenzyme A + 2 CO2 (EC 2.3.1; RXN-7575)
   enzyme: bis-noryangonin synthase, encoded by Glyma.12G023832, Glyma.01G073600, Glyma.11G097900
3. 3 H+ + (E)-4-coumaroyl-CoA + 3 malonyl-CoA => trans-resveratrol + 4 coenzyme A + 4 CO2 (EC 2.3.1.95; RXN-87)
   no enzyme is linked to this step in the database
4. p-coumaroyltriacetate => p-coumaroyltriacetic acid lactone + H2O (RXN-7578; spontaneous)
   follows step 1

Genes (3): Glyma.12G023832, Glyma.01G073600, Glyma.11G097900

Identifier: PWY-84
Pathway class: Stilbene Biosynthesis; Stilbene Phytoalexin Biosynthesis
Linked pathways: (E)-4-coumaroyl-CoA -> phenylpropanoid biosynthesis
Evidence in the reference record: computational

Summary (from the reference record of this pathway):
General background: Resveratrol (3,5,4'-trihydroxystilbene) is the major polyphenol produced in a restricted number of plant genera with Vitis, Arachis and Pinus as the prime representatives where it is formed as a general response to biotic and abiotic stress. Resveratrol has been recognized as a stilbene-type phytoalexin [PMID 8421520] [PMID 9127691] and represents a parent compound of a family of molecules such as glucosides (e.g. piceid) [PMID 12697026], methylated derivatives (e.g. pterostilbene) and oligomers (α-viniferin, ε-viniferin) [PMID 10552833] with some of them expressing a higher fungicide toxicity than resveratrol itself. The enzyme, stilbene synthase (STS), catalyzing the formation of either resveratrol from p-coumaryl-CoA and/or pinosylvin (pinosylvin metabolism) from cinnamoyl-CoA belongs to the plant specific polyketide synthases and is closely related to the chalcone synthase(s) (CHS) [PMID 2033084] [PMID 8083886]. However, and although both enzymes use the same condensation mechanism up to the tetraketide intermediate the ring closure is different leading to resveratrol via a aldol-type cyclization and decarboxylation (STS) and to naringenin chalcone by means of a Claisen-type cyclization (CHS) [PMID 11432743]. While chalcone synthase is present in most higher plants stilbene synthase has a much more resticted distribution in the plant kingdom. It has been demonstrated that CHS and STS share a high similarity on the DNA and protein level [PMID 2450022] and that the enzyme(s) activity and specificity can be altered by just a few changes on the nucleotide level [PMID 2200709] [PMID 2033084] [PMID 1400374] [PMID 8083886]. Stilbenes have been shown to possess a number of attributes that makes them a desirable compound class for genetic engineering. The introduction of stilbene synthase to plant species devoid of this enzymes leads to the formation of resveratrol [PMID 2103451] and its 3-O-glucosid (piceid) [PMID 8421520], at the same time diminishing the content of the antinutritive sinapate esters in Brassica napus [PMID 16160820] (sinapate ester biosynthesis) or enhancing the tolerance against the grapevine mold Botrytis cinera [PMID 11432907]. The often observed glucosylation of resveratrol has been discussed as protective measure to prevent molecules from enzymic oxidation and therefore extending the half-life of these compounds in the cell [PMID 12697026]. The increase or introduction of resveratrol and its derivatives in plants is highly beneficial for the human diet since stilbenes have been demonstrated to have cardioprotective effects and anticancer properties [PMID 15517885] [PMID 9127691]. About the pathway: Resveratrol is synthesized from p-coumaroyl-CoA and 3 molecules of malonyl-CoA. The enzyme stilbene (or resveratrol) synthase is not very specific and can also accept other CoA esters, aliphatic as well as aromatic ones as primers for poylyketide synthesis including substrates not being present in plants [PMID 12620343] [PMID 11432743]. It is therefore considered as one of the major generators of carbon skeleton diversity in natural products. A common observation for this type of reactions is the occurrence of derailment products such as bis-noryangonin and p-coumaroyltriacetic acid lactone. The formation of bis-noryangonin has been detected in most stilbene synthase catalyzed reactions [PMID 12620343] [PMID 11432743] and has been described as an artificial bye-product of the chalcone/stilbene synthase reaction after the addition of 2 malonyl-CoA [PMID 1155951]. However, the enzyme responsible for the catalysis of bisnoryangonin, i.e. styrylpyrone synthase has been partially purified from Equisetum arvense and demonstrated to be different from chalcone oder stilbene synthase. The enzyme also accepts with lower efficiency caffeoyl-CoA which leads to the formation of hispidin (hispidin) representing another styrylpyrone detected in this more primitive gametophyte. The formation of p-coumaroyltriacetic acid lactone is catalyzed by a novel enzyme distinct from stilbene synthase [PMID 10469148]. The enzyme converts p-coumaryl-CoA and 3 molecules of malonyl-CoA to a novel pyrone, a linear tetraketide which has been elongated but not cyclized, i.e. p-coumaroyltriacetate. The final cyclization to p-coumaryltriacetic acid lactone occurs spontaneously.
